Phenylalanine, tyrosine and tryptophan biosynthesis - Halopseudomonas phragmitis
KEGG pathway ppha00400
Organism: Halopseudomonas phragmitis (Prokaryotes > Bacteria > other Gammaproteobacteria > Halopseudomonas)
Derived from the reference map by orthology, which does not show that the pathway is active here.
Only part of this genome's gene assignments is listed here.
Class: Metabolism > Amino acid metabolism

[Reactions]
- Phosphoenolpyruvate + D-Erythrose 4-phosphate => 2-Dehydro-3-deoxy-D-arabino-heptonate 7-phosphate. Phosphoenolpyruvate + D-Erythrose 4-phosphate + H2O <=> 2-Dehydro-3-deoxy-D-arabino-heptonate 7-phosphate + Orthophosphate (R01826, EC 2.5.1.54). Catalysed by 3-deoxy-7-phosphoheptulonate synthase: BVH74_11320, BVH74_11940.
- 5-O-(1-Carboxyvinyl)-3-phosphoshikimate => Chorismate. 5-O-(1-Carboxyvinyl)-3-phosphoshikimate <=> Chorismate + Orthophosphate (R01714, EC 4.2.3.5). Catalysed by chorismate synthase: BVH74_14800.
- 1-(2-Carboxyphenylamino)-1-deoxy-D-ribulose 5-phosphate <=> Indoleglycerol phosphate. 1-(2-Carboxyphenylamino)-1-deoxy-D-ribulose 5-phosphate <=> Indoleglycerol phosphate + CO2 + H2O (R03508, EC 4.1.1.48). Catalysed by indole-3-glycerol phosphate synthase: trpC (BVH74_06975).
- Indoleglycerol phosphate <=> L-Tryptophan. L-Serine + Indoleglycerol phosphate <=> L-Tryptophan + D-Glyceraldehyde 3-phosphate + H2O (R02722, EC 4.2.1.20). Catalysed by tryptophan synthase alpha chain: BVH74_14705.
- Phenylpyruvate <=> L-Phenylalanine. L-Phenylalanine + 2-Oxoglutarate <=> Phenylpyruvate + L-Glutamate (R00694, EC 2.6.1.1, 2.6.1.57). Catalysed by aspartate aminotransferase: BVH74_08605; aromatic-amino-acid transaminase: BVH74_14455.
- 3-(4-Hydroxyphenyl)pyruvate <=> L-Tyrosine. L-Tyrosine + 2-Oxoglutarate <=> 3-(4-Hydroxyphenyl)pyruvate + L-Glutamate (R00734, EC 2.6.1.1, 2.6.1.57). Catalysed by aspartate aminotransferase: BVH74_08605; aromatic-amino-acid transaminase: BVH74_14455.
- Prephenate => L-Arogenate. Oxaloacetate + L-Arogenate <=> L-Aspartate + Prephenate (R01731, EC 2.6.1.57). Catalysed by aromatic-amino-acid transaminase: BVH74_14455.
- Indoleglycerol phosphate <=> Indole. Indoleglycerol phosphate <=> Indole + D-Glyceraldehyde 3-phosphate (R02340, EC 4.2.1.20). Catalysed by tryptophan synthase alpha chain: BVH74_14705.
- Indole => L-Tryptophan. L-Serine + Indole <=> L-Tryptophan + H2O (R00674, EC 4.2.1.20). Catalysed by tryptophan synthase alpha chain: BVH74_14705.

[Modules complete in this genome]
- Shikimate pathway, phosphoenolpyruvate + erythrose-4P => chorismate (M00022)
- Tryptophan biosynthesis, chorismate => tryptophan (M00023)
- Phenylalanine biosynthesis, chorismate => phenylpyruvate => phenylalanine (M00024)
